Carbohydrate-active enzymes of one genome, by CAZy family (locus or protein name [GenBank protein]).
Glycoside Hydrolases (GH) in 9 proteins; GlycosylTransferases (GT) in 8 proteins; Carbohydrate Esterases (CE) in 1 proteins; Carbohydrate-Binding Modules (CBM) in 3 proteins

GH3 (2): FIS73_00623 (BglX) [CAP3194414.1]; FIS73_00002 [CAP3157388.1]
GH23 (1): FIS73_00257 (MltE) [CAP3172857.1]
GH63 (1): FIS73_00374 (TreA) [CAP3180670.1]
GH77 (1): FIS73_00161 [CAP3167445.1]
GH170 (1): FIS73_01247 [CAP3230236.1]
GHnc (3): FIS73_00527 [CAP3189243.1]; FIS73_00715 (MltG) [CAP3199891.1]; FIS73_00741 (RlpA) [CAP3201042.1]
GT2 (2): FIS73_00571 (WcaA) [CAP3191733.1]; FIS73_00189 (LapB) [CAP3168905.1]
GT4 (1): FIS73_00451 (RfaB) [CAP3185178.1]
GT28 (1): FIS73_00773 (MurG) [CAP3202582.1]
GT51 (1): FIS73_00738 (MrcA) [CAP3200926.1]
GT119 (2): FIS73_00725 (RodA) [CAP3200358.1]; FIS73_00300 (FtsW) [CAP3175292.1]
GTnc (1): FIS73_00670 [CAP3197248.1]
CE9 (1): FIS73_00146 (NagA) [CAP3166564.1]
CBM50 (1): FIS73_00768 (NlpD) [CAP3202286.1]
CBM50+CBM50 (1): FIS73_00260 (LysM) [CAP3172988.1]
CBM50+CBM50+CBM50+CBM50+CBM50 (1): FIS73_00629 (LysM) [CAP3194827.1]

The entry described above is Borreliella burgdorferi K16.